Pathway: Arginine and proline metabolism - Coniophora puteana
KEGG pathway cput00330
Organism: Coniophora puteana (Eukaryotes > Fungi > Basidiomycetes > Agaricomycetes)
Derived from the reference map by orthology, which does not show that the pathway is active here.
Class: Metabolism > Amino acid metabolism

[Proline metabolism (module M00972, complete in this genome)]
1) L-Ornithine <=> L-Glutamate 5-semialdehyde. L-Ornithine + 2-Oxoglutarate <=> L-Glutamate 5-semialdehyde + L-Glutamate (R00667, EC 2.6.1.13). Catalysed by ornithine--oxo-acid transaminase: CONPUDRAFT_63656.
2) L-Glutamate 5-semialdehyde <=> (S)-1-Pyrroline-5-carboxylate. L-Glutamate 5-semialdehyde <=> (S)-1-Pyrroline-5-carboxylate + H2O (R03314). Non-enzymatic.
3) (S)-1-Pyrroline-5-carboxylate <=> L-Proline. L-Proline + NAD+ <=> (S)-1-Pyrroline-5-carboxylate + NADH + H+ (R01248, EC 1.5.1.2). Catalysed by pyrroline-5-carboxylate reductase: CONPUDRAFT_69980. Alternatively: L-Proline + NADP+ <=> (S)-1-Pyrroline-5-carboxylate + NADPH + H+ (R01251, EC 1.5.1.2). Catalysed by pyrroline-5-carboxylate reductase: CONPUDRAFT_69980.
4) L-Proline => (S)-1-Pyrroline-5-carboxylate. L-Proline + Quinone <=> (S)-1-Pyrroline-5-carboxylate + Hydroquinone (R01253, EC 1.5.5.2). Catalysed by proline dehydrogenase: CONPUDRAFT_113284, CONPUDRAFT_114366.

[Proline biosynthesis, glutamate => proline (module M00015, complete in this genome)]
1) L-Glutamate => L-Glutamyl 5-phosphate. ATP + L-Glutamate <=> ADP + L-Glutamyl 5-phosphate (R00239, EC 2.7.2.11). Catalysed by glutamate 5-kinase: CONPUDRAFT_118555.
2) L-Glutamyl 5-phosphate => L-Glutamate 5-semialdehyde. L-Glutamate 5-semialdehyde + Orthophosphate + NADP+ <=> L-Glutamyl 5-phosphate + NADPH + H+ (R03313, EC 1.2.1.41). Catalysed by glutamate-5-semialdehyde dehydrogenase: CONPUDRAFT_59233.
3) L-Glutamate 5-semialdehyde <=> (S)-1-Pyrroline-5-carboxylate. L-Glutamate 5-semialdehyde <=> (S)-1-Pyrroline-5-carboxylate + H2O (R03314). Non-enzymatic.
4) (S)-1-Pyrroline-5-carboxylate <=> L-Proline. Reaction R01251 (CONPUDRAFT_69980), as in step 3 of module M00972.

[Polyamine biosynthesis, arginine => ornithine => putrescine (module M00134, complete in this genome)]
1) L-Arginine => L-Ornithine. L-Arginine + H2O <=> L-Ornithine + Urea (R00551, EC 3.5.3.1). Catalysed by arginase: CONPUDRAFT_47899, CONPUDRAFT_97215.
2) L-Ornithine => Putrescine. L-Ornithine <=> Putrescine + CO2 (R00670, EC 4.1.1.17). Catalysed by ornithine decarboxylase: CONPUDRAFT_50216.

[Further reactions]
  S-Adenosyl-L-methionine => S-Adenosylmethioninamine. S-Adenosyl-L-methionine + H+ <=> S-Adenosylmethioninamine + CO2 (R00178, EC 4.1.1.50). Catalysed by S-adenosylmethionine decarboxylase: CONPUDRAFT_81102.
  S-Adenosylmethioninamine + Putrescine => Spermidine. S-Adenosylmethioninamine + Putrescine <=> 5'-Methylthioadenosine + Spermidine (R01920, EC 2.5.1.16). Catalysed by spermidine synthase / saccharopine dehydrogenase (NADP+, L-glutamate-forming): CONPUDRAFT_84267.
  N4-Acetylaminobutanal => 4-Acetamidobutanoate. N4-Acetylaminobutanal + NAD+ + H2O <=> 4-Acetamidobutanoate + NADH + H+ (R05050, EC 1.2.1.3). Catalysed by aldehyde dehydrogenase (NAD+): CONPUDRAFT_112026, CONPUDRAFT_67148, CONPUDRAFT_84755, CONPUDRAFT_130377, CONPUDRAFT_85744, CONPUDRAFT_81879, CONPUDRAFT_83133, CONPUDRAFT_83137, CONPUDRAFT_85182, CONPUDRAFT_61169; aldehyde dehydrogenase family 7 member A1: CONPUDRAFT_106150.
  L-Glutamate 5-semialdehyde => L-Glutamate. L-Glutamate 5-semialdehyde + NADP+ + H2O <=> L-Glutamate + NADPH + H+ (R13148, EC 1.2.1.88). Catalysed by 1-pyrroline-5-carboxylate dehydrogenase: CONPUDRAFT_84843.
  4-Guanidinobutanamide => 4-Guanidinobutanoate. 4-Guanidinobutanamide + H2O <=> 4-Guanidinobutanoate + Ammonia (R03180, EC 3.5.1.4). Catalysed by amidase: CONPUDRAFT_89393, CONPUDRAFT_92469, CONPUDRAFT_144842, CONPUDRAFT_134067, CONPUDRAFT_112288, CONPUDRAFT_78321, CONPUDRAFT_170346, CONPUDRAFT_149057, CONPUDRAFT_138480, CONPUDRAFT_125132.
  4-Aminobutyraldehyde => 4-Aminobutanoate. 4-Aminobutyraldehyde + NADP+ + H2O <=> 4-Aminobutanoate + NADPH + H+ (R01986, EC 1.2.1.3). Catalysed by aldehyde dehydrogenase (NAD+): CONPUDRAFT_112026, CONPUDRAFT_67148, CONPUDRAFT_84755, CONPUDRAFT_130377, CONPUDRAFT_85744, CONPUDRAFT_81879, CONPUDRAFT_83133, CONPUDRAFT_83137, CONPUDRAFT_85182, CONPUDRAFT_61169; aldehyde dehydrogenase family 7 member A1: CONPUDRAFT_106150.
  4-Aminobutyraldehyde => 4-Aminobutanoate. 4-Aminobutyraldehyde + NAD+ + H2O <=> 4-Aminobutanoate + NADH + H+ (R02549, EC 1.2.1.3). Catalysed by aldehyde dehydrogenase (NAD+): CONPUDRAFT_112026, CONPUDRAFT_67148, CONPUDRAFT_84755, CONPUDRAFT_130377, CONPUDRAFT_85744, CONPUDRAFT_81879, CONPUDRAFT_83133, CONPUDRAFT_83137, CONPUDRAFT_85182, CONPUDRAFT_61169; aldehyde dehydrogenase family 7 member A1: CONPUDRAFT_106150.
  Spermidine => 4-Aminobutyraldehyde. Spermidine + Oxygen + H2O <=> 1,3-Diaminopropane + 4-Aminobutyraldehyde + Hydrogen peroxide (R01914, EC 1.5.3.14). Catalysed by polyamine oxidase: CONPUDRAFT_84646.
  Spermine => Spermidine. Spermine + Oxygen + H2O <=> Spermidine + 3-Aminopropanal + Hydrogen peroxide (R09076, EC 1.5.3.16). Catalysed by polyamine oxidase: CONPUDRAFT_84646.
  Creatinine => N-Methylhydantoin. Creatinine + H2O <=> N-Methylhydantoin + Ammonia (R02922, EC 3.5.4.21). Catalysed by cytosine/creatinine deaminase: CONPUDRAFT_131288.
  L-Glutamate 5-semialdehyde => L-Glutamate. L-Glutamate 5-semialdehyde + NAD+ + H2O <=> L-Glutamate + NADH + H+ (R00245, EC 1.2.1.88). Catalysed by 1-pyrroline-5-carboxylate dehydrogenase: CONPUDRAFT_84843.
  (S)-1-Pyrroline-5-carboxylate => L-Glutamate. (S)-1-Pyrroline-5-carboxylate + NAD+ + 2 H2O <=> L-Glutamate + NADH + H+ (R00707, EC 1.2.1.88). Catalysed by 1-pyrroline-5-carboxylate dehydrogenase: CONPUDRAFT_84843.
  L-1-Pyrroline-3-hydroxy-5-carboxylate => Hydroxyproline. Hydroxyproline + NAD+ <=> L-1-Pyrroline-3-hydroxy-5-carboxylate + NADH + H+ (R03291, EC 1.5.1.2). Catalysed by pyrroline-5-carboxylate reductase: CONPUDRAFT_69980.
  L-1-Pyrroline-3-hydroxy-5-carboxylate => Hydroxyproline. Hydroxyproline + NADP+ <=> L-1-Pyrroline-3-hydroxy-5-carboxylate + NADPH + H+ (R03293, EC 1.5.1.2). Catalysed by pyrroline-5-carboxylate reductase: CONPUDRAFT_69980.
  L-4-Hydroxyglutamate semialdehyde => L-erythro-4-Hydroxyglutamate. L-erythro-4-Hydroxyglutamate + NADH + H+ <=> L-4-Hydroxyglutamate semialdehyde + NAD+ + H2O (R05051, EC 1.2.1.88). Catalysed by 1-pyrroline-5-carboxylate dehydrogenase: CONPUDRAFT_84843.
  L-erythro-4-Hydroxyglutamate => (4R)-4-Hydroxy-2-oxoglutarate. L-erythro-4-Hydroxyglutamate + 2-Oxoglutarate <=> (4R)-4-Hydroxy-2-oxoglutarate + L-Glutamate (R05052, EC 2.6.1.1). Catalysed by aspartate aminotransferase, cytoplasmic: CONPUDRAFT_117448; aspartate aminotransferase, mitochondrial: CONPUDRAFT_78940.
  (4R)-4-Hydroxy-2-oxoglutarate => Glyoxylate + Pyruvate. (4R)-4-Hydroxy-2-oxoglutarate <=> Pyruvate + Glyoxylate (R00471, EC 4.1.3.16). Catalysed by 4-hydroxy-2-oxoglutarate aldolase: CONPUDRAFT_129595, CONPUDRAFT_51541.
  L-1-Pyrroline-3-hydroxy-5-carboxylate => L-erythro-4-Hydroxyglutamate. L-1-Pyrroline-3-hydroxy-5-carboxylate + NAD+ + 2 H2O <=> L-erythro-4-Hydroxyglutamate + NADH + H+ (R04444, EC 1.2.1.88). Catalysed by 1-pyrroline-5-carboxylate dehydrogenase: CONPUDRAFT_84843.
  L-1-Pyrroline-3-hydroxy-5-carboxylate => L-erythro-4-Hydroxyglutamate. L-1-Pyrroline-3-hydroxy-5-carboxylate + NADP+ + 2 H2O <=> L-erythro-4-Hydroxyglutamate + NADPH + H+ (R04445, EC 1.2.1.88). Catalysed by 1-pyrroline-5-carboxylate dehydrogenase: CONPUDRAFT_84843.
  D-Proline => 1-Pyrroline-2-carboxylate. D-Proline + Oxygen <=> 1-Pyrroline-2-carboxylate + Hydrogen peroxide (R02894, EC 1.4.3.3). Catalysed by D-amino-acid oxidase: CONPUDRAFT_115900, CONPUDRAFT_129240, CONPUDRAFT_109547.
  Peptide => L-Proline. Peptide + H2O <=> L-Proline + Peptide (R00135, EC 3.4.11.5). Catalysed by proline iminopeptidase: CONPUDRAFT_80482; cytosol aminopeptidase: CONPUDRAFT_116657.

[Other genes on the map]
  CONPUDRAFT_95965: arginase deacetylase [K25365; EC 3.5.3.7, 3.5.3.10]
  CONPUDRAFT_115801: arginase deacetylase [K25365; EC 3.5.3.7, 3.5.3.10]
  CONPUDRAFT_93465: agmatinase [K25365; EC 3.5.3.7, 3.5.3.10]

[Modules complete in this genome]
  Polyamine biosynthesis, arginine => ornithine => putrescine (M00134)
  Proline biosynthesis, glutamate => proline (M00015)
  Proline degradation, proline => glutamate (M00970)
  Proline metabolism (M00972)
